Organism: Nonomuraea pusilla. Proteins placed by automatic annotation (unreviewed entries).

Sub-pathway: CDP-diacylglycerol from sn-glycerol 3-phosphate
Step 3 of 3: phosphatidate cytidylyltransferase (EC 2.7.7.41). Genes: SAMN05660976_04319 (A0A1H7W1R5)
  a 1,2-diacyl-sn-glycero-3-phosphate + CTP + H(+) = a CDP-1,2-diacyl-sn-glycerol + diphosphate [RHEA:16229]

Pathway: CDP-diacylglycerol biosynthesis (phospholipid metabolism) in Nonomuraea pusilla.
